Anthocyanin biosynthesis (delphinidin 3-O-glucoside)

Organism: Nymphaea colorata
Source: Plant Reactome R-NCO-1119514; GO: anthocyanin-containing compound metabolic process (GO:0046283)

Inferred computationally, by protein orthology, from the curated rice pathway; names of forms and residue numbers follow that pathway's proteins.

Part of: Secondary metabolism

Steps:

Step 1. leucodelphinidin+O2+alpha-ketoglutarate->delphinidin+H2O+CO2+succinate
Equation: leucodelphinidin + O2 + 2OG -> delphinidin + H2O + CO2 + SUCCA
Location: cytosol
Catalyst: Homologues of anthocyanidin dioxygenase (LOC_Os01g27490), dioxygenase activity
Where:
  leucodelphinidin = flavan-3,3',4,4',5,5',7-heptol
  2OG = 2-oxoglutarate(2-)
  SUCCA = succinate(2-)
  Homologues of anthocyanidin dioxygenase (LOC_Os01g27490) = any of NC2G0036480, NC9G0274510

Participating genes (2): NC2G0036480, NC9G0274510